Organism: Mimulus guttatus
Source: MguttatusCyc enzyme list, placed on PMN pathways by enzyme name (computationally predicted pathway/genome database)

Steps:
1. geranylgeranyl diphosphate => (-)-ent-copalyl diphosphate (EC 5.5.1.13)
   enzyme: ent-copalyl diphosphate synthase, encoded by Migut.N02050, Migut.N02048, Migut.N02049, Migut.D00306
2. (-)-ent-copalyl diphosphate => diphosphate + ent-kaurene (EC 4.2.3.19)
   enzyme: ent-kaurene synthase, encoded by Migut.M01506
3. H+ + ent-kaurene + dioxygen + NADPH => H2O + NADP+ + ent-kaurenol (EC 1.14.13.78)
   enzyme: ent-kaur-16-ene oxidase, encoded by Migut.C00648
4. ent-kaurenol + NADPH + H+ + dioxygen => ent-kaurenal + NADP+ + 2 H2O (EC 1.14.13.78)
   enzyme: ent-kaurenol 19-dehydrogenase, encoded by Migut.C00648
5. ent-kaurenal + NADPH + dioxygen => ent-kaur-16-en-19-oate + NADP+ + H2O (EC 1.14.13.78)
   enzyme: ent-kaurenal 19-hydroxylase, encoded by Migut.C00648
6. H+ + ent-kaur-16-en-19-oate + dioxygen + NADPH => ent-7α-hydroxykaur-16-en-19-oate + H2O + NADP+ (EC 1.14.13.79)
   enzyme: ent-kaurenoate monooxygenase, encoded by Migut.B01461, Migut.I00124, Migut.N01701
7. ent-7α-hydroxykaur-16-en-19-oate + NADPH + H+ + dioxygen => gibberellin A12-aldehyde + NADP+ + 2 H2O (EC 1.14.13.79)
   no enzyme is linked to this step in the database
8. gibberellin A12-aldehyde + NADPH + dioxygen => gibberellin A12 + NADP+ + H2O (EC 1.14.13.79)
   enzyme: GA12-aldehyde monooxygenase, encoded by Migut.B01461, Migut.I00124, Migut.N01701

Genes (9): Migut.N02050, Migut.N02048, Migut.N02049, Migut.D00306, Migut.M01506, Migut.C00648, Migut.B01461, Migut.I00124, Migut.N01701

This is the pathway superpathway of gibberellin GA12 biosynthesis

Identifier: PWY-5053
Pathway class: Gibberellin and Gibberellin Precursor Biosynthesis
Sub-pathways: GA12 biosynthesis; ent-kaurene biosynthesis I
Linked pathways: geranylgeranyl diphosphate -> geranylgeranyl diphosphate biosynthesis
Evidence in the reference record: computational

Summary (from the reference record of this pathway):
Note: The existence of this superpathway in poplar has been computationally predicted. A preliminary review by a curator indicates that the pathway might be relevant in poplar. Most importantly, GA12, which is derived from ent-kaurene, and many of its downstream products have been detected in Populus species [PMID 10888850, 11941469, 11867101, 19228336] and the steps of GA12 biosynthesis appear to be conserved among higher plants [PMID 16236158]. In addition, there is evidence for the transcription of a putative ent-copalyl diphosphate synthase in Populus tremula [PMID 16236158]. Nevertheless, the existence of this pathway in poplar has not been experimentally verified. For more information on the pathway please refer to the corresponding PlantCyc pathway linked to this page and please refer to the component subpathways linked to this pathway.
